One subsystem of EMBL GEMs Eubacterium coprostanoligenes ATCC 51222, a genome-scale metabolic model of Eubacterium coprostanoligenes ATCC 51222: 7 reactions and 5 genes.
The model file names no subsystems; reactions are grouped by the subsystem or pathway that their identifiers have in BiGG, VMH, KEGG or MetaCyc, so a group may be only a fragment of its pathway.

- Fumarate + H2O <-> L-Malate in the cytosol. Fumarase (EC 4.2.1.2), encoded by WP_078767535.1.
- L-Malate + Nicotinamide adenine dinucleotide <-> H+ + Nicotinamide adenine dinucleotide - reduced + Oxaloacetate in the cytosol. Malate dehydrogenase (EC 1.1.1.37), encoded by WP_078768606.1 or WP_078769069.1.
- Acetyl-CoA + H2O + Oxaloacetate -> Citrate + Coenzyme A + H+ in the cytosol. Citrate synthase (EC 2.3.3.3), encoded by WP_078768575.1.
- Citrate <-> Isocitrate in the cytosol. Aconitase (EC 4.2.1.3), encoded by WP_078768830.1.
- Cis-Aconitate + H2O <-> Isocitrate in the cytosol. Aconitase (half-reaction B, Isocitrate hydro-lyase) (EC 4.2.1.3), encoded by WP_078768830.1.
- Citrate <-> Cis-Aconitate + H2O in the cytosol. Aconitase (half-reaction A, Citrate hydro-lyase) (EC 4.2.1.3), encoded by WP_078768830.1.
- ATP + Coenzyme A + Succinate <-> ADP + Phosphate + Succinyl-CoA in the cytosol. Succinyl-CoA synthetase (ADP-forming) (EC 6.2.1.5), no gene assigned.

Subsystem: Citric Acid Cycle